Pathway: Phenylalanine, tyrosine and tryptophan biosynthesis - Arthrobacter sp. PAMC25564
KEGG pathway artp00400
Organism: Arthrobacter sp. PAMC25564 (Prokaryotes > Bacteria > Actinomycetota > Arthrobacter)
Genes are placed on KEGG's reference pathway by orthology. The organism may not use every step.
Class: Metabolism > Amino acid metabolism

## Shikimate pathway, phosphoenolpyruvate + erythrose-4P => chorismate (module M00022, complete in this genome)
1. Phosphoenolpyruvate + D-Erythrose 4-phosphate => 2-Dehydro-3-deoxy-D-arabino-heptonate 7-phosphate. Phosphoenolpyruvate + D-Erythrose 4-phosphate + H2O <=> 2-Dehydro-3-deoxy-D-arabino-heptonate 7-phosphate + Orthophosphate (R01826, EC 2.5.1.54). Catalysed by 3-deoxy-7-phosphoheptulonate synthase: E5206_05765, E5206_15665.
2. 2-Dehydro-3-deoxy-D-arabino-heptonate 7-phosphate => 3-Dehydroquinate. 2-Dehydro-3-deoxy-D-arabino-heptonate 7-phosphate <=> 3-Dehydroquinate + Orthophosphate (R03083, EC 4.2.3.4). Catalysed by 3-dehydroquinate synthase: E5206_11845.
3. 3-Dehydroquinate <=> 3-Dehydroshikimate. 3-Dehydroquinate <=> 3-Dehydroshikimate + H2O (R03084, EC 4.2.1.10). Catalysed by 3-dehydroquinate dehydratase II: aroQ (E5206_05595).
4. 3-Dehydroshikimate <=> Shikimate. Shikimate + NADP+ <=> 3-Dehydroshikimate + NADPH + H+ (R02413, EC 1.1.1.25). Catalysed by shikimate dehydrogenase: E5206_07415.
5. Shikimate => Shikimate 3-phosphate. ATP + Shikimate <=> ADP + Shikimate 3-phosphate (R02412, EC 2.7.1.71). Catalysed by shikimate kinase: E5206_11840.
6. Shikimate 3-phosphate <=> 5-O-(1-Carboxyvinyl)-3-phosphoshikimate. Phosphoenolpyruvate + Shikimate 3-phosphate <=> Orthophosphate + 5-O-(1-Carboxyvinyl)-3-phosphoshikimate (R03460, EC 2.5.1.19). Catalysed by 3-phosphoshikimate 1-carboxyvinyltransferase: aroA (E5206_08630).
7. 5-O-(1-Carboxyvinyl)-3-phosphoshikimate => Chorismate. 5-O-(1-Carboxyvinyl)-3-phosphoshikimate <=> Chorismate + Orthophosphate (R01714, EC 4.2.3.5). Catalysed by chorismate synthase: aroC (E5206_11835).

## Tryptophan biosynthesis, chorismate => tryptophan (module M00023, partly present)
1. Chorismate => Anthranilate. Chorismate + Ammonia <=> Anthranilate + Pyruvate + H2O (R00985, EC 4.1.3.27). Catalysed by anthranilate synthase component I: E5206_15020. Alternatively: Chorismate + L-Glutamine <=> Anthranilate + Pyruvate + L-Glutamate (R00986, EC 4.1.3.27). Catalysed by anthranilate synthase component I: E5206_15020.
2. Anthranilate <=> N-(5-Phospho-D-ribosyl)anthranilate. N-(5-Phospho-D-ribosyl)anthranilate + Diphosphate <=> Anthranilate + 5-Phospho-alpha-D-ribose 1-diphosphate (R01073, EC 2.4.2.18). Catalysed by anthranilate phosphoribosyltransferase: trpD (E5206_12170).
3. N-(5-Phospho-D-ribosyl)anthranilate <=> 1-(2-Carboxyphenylamino)-1-deoxy-D-ribulose 5-phosphate (R03509, EC 5.3.1.24). Catalysed by phosphoribosylanthranilate isomerase: E5206_04940; phosphoribosyl isomerase A: priA (E5206_16160).
4. 1-(2-Carboxyphenylamino)-1-deoxy-D-ribulose 5-phosphate <=> Indoleglycerol phosphate. 1-(2-Carboxyphenylamino)-1-deoxy-D-ribulose 5-phosphate <=> Indoleglycerol phosphate + CO2 + H2O (R03508, EC 4.1.1.48). Catalysed by indole-3-glycerol phosphate synthase: trpC (E5206_15005).
5. Indoleglycerol phosphate <=> L-Tryptophan. L-Serine + Indoleglycerol phosphate <=> L-Tryptophan + D-Glyceraldehyde 3-phosphate + H2O (R02722, EC 4.2.1.20). Catalysed by tryptophan synthase alpha chain: E5206_14995; tryptophan synthase beta chain: trpB (E5206_15000).

## Further reactions
- Prephenate => Phenylpyruvate. Prephenate <=> Phenylpyruvate + H2O + CO2 (R01373, EC 4.2.1.51). Catalysed by prephenate dehydratase: pheA (E5206_02225).
- Phenylpyruvate <=> L-Phenylalanine. L-Phenylalanine + 2-Oxoglutarate <=> Phenylpyruvate + L-Glutamate (R00694, EC 2.6.1.1, 2.6.1.9). Catalysed by aspartate aminotransferase: E5206_06950, E5206_16405; histidinol-phosphate aminotransferase: E5206_03695, E5206_16175; aspartate aminotransferase: E5206_06270.
- Prephenate <=> 3-(4-Hydroxyphenyl)pyruvate. Prephenate + NAD+ <=> 3-(4-Hydroxyphenyl)pyruvate + CO2 + NADH + H+ (R01728, EC 1.3.1.12). Catalysed by prephenate dehydrogenase: E5206_15750.
- 3-(4-Hydroxyphenyl)pyruvate <=> L-Tyrosine. L-Tyrosine + 2-Oxoglutarate <=> 3-(4-Hydroxyphenyl)pyruvate + L-Glutamate (R00734, EC 2.6.1.1, 2.6.1.9). Catalysed by aspartate aminotransferase: E5206_06950, E5206_16405; histidinol-phosphate aminotransferase: E5206_03695, E5206_16175; aspartate aminotransferase: E5206_06270.
- L-Arogenate => L-Phenylalanine. L-Arogenate <=> L-Phenylalanine + H2O + CO2 (R00691, EC 4.2.1.51). Catalysed by prephenate dehydratase: pheA.
- 3-Dehydroshikimate => 3,4-Dihydroxybenzoate. 3-Dehydroshikimate <=> 3,4-Dihydroxybenzoate + H2O (R01627, EC 4.2.1.118). Catalysed by 3-dehydroshikimate dehydratase: E5206_03530.
- Shikimate <=> 3-Dehydroshikimate. Shikimate + NAD+ <=> 3-Dehydroshikimate + NADH + H+ (R06847, EC 1.1.1.24). Catalysed by quinate/shikimate dehydrogenase (NAD+): E5206_03525, E5206_14090.
- Indoleglycerol phosphate <=> Indole. Indoleglycerol phosphate <=> Indole + D-Glyceraldehyde 3-phosphate (R02340, EC 4.2.1.20). Catalysed by tryptophan synthase alpha chain: E5206_14995; tryptophan synthase beta chain: trpB.
- Indole => L-Tryptophan. L-Serine + Indole <=> L-Tryptophan + H2O (R00674, EC 4.2.1.20). Catalysed by tryptophan synthase alpha chain: E5206_14995; tryptophan synthase beta chain: trpB.
- Quinate <=> 3-Dehydroquinate. Quinate + NAD+ <=> 3-Dehydroquinate + NADH + H+ (R01872, EC 1.1.1.24). Catalysed by quinate/shikimate dehydrogenase (NAD+): E5206_03525, E5206_14090.

## Modules complete in this genome
- Shikimate pathway, phosphoenolpyruvate + erythrose-4P => chorismate (M00022)
